L-serine biosynthesis in Rhodovulum kholense

Class: Amino-acid biosynthesis. Proteins placed by automatic annotation (unreviewed entries).

Sub-pathway: L-serine from 3-phospho-D-glycerate
Step 1 of 3: phosphoglycerate dehydrogenase (EC 1.1.1.95); 2-oxoglutarate reductase (EC 1.1.1.399). Genes: C8N38_11583 (A0A8E3AQG3)
  (2R)-3-phosphoglycerate + NAD(+) = 3-phosphooxypyruvate + NADH + H(+) [RHEA:12641]
  (R)-2-hydroxyglutarate + NAD(+) = 2-oxoglutarate + NADH + H(+) [RHEA:49612]
Step 2 of 3: phosphoserine transaminase (EC 2.6.1.52). Genes: C8N38_11584 (A0A8E2VIH0)
  O-phospho-L-serine + 2-oxoglutarate = 3-phosphooxypyruvate + L-glutamate [RHEA:14329]
Step 3 of 3: phosphoserine phosphatase (EC 3.1.3.3). Genes: C8N38_11541 (A0A8E2VIZ3)
  O-phospho-L-serine + H2O = L-serine + phosphate [RHEA:21208]
  O-phospho-D-serine + H2O = D-serine + phosphate [RHEA:24873]
